Organism: Erythrobacter insulae. Proteins placed by automatic annotation (unreviewed entries).

Member: trehalose-phosphatase (EC 3.1.3.12). Genes: otsB (FGU71_13975, A0A547P7H3)
  alpha,alpha-trehalose 6-phosphate + H2O = alpha,alpha-trehalose + phosphate [RHEA:23420]

Pathway: trehalose biosynthesis (glycan biosynthesis) in Erythrobacter insulae.
